Carbohydrate-active enzymes of one genome, by CAZy family (locus or protein name [GenBank protein]).
Glycoside Hydrolases (GH) in 9 proteins; GlycosylTransferases (GT) in 29 proteins; Polysaccharide Lyases (PL) in 1 proteins; Carbohydrate Esterases (CE) in 2 proteins; Carbohydrate-Binding Modules (CBM) in 1 proteins

GH3
  AVENP_1378 [QKF66932.1]
GH17
  AVENP_2399 [QKF67923.1]
GH17+GT2
  AVENP_1193 [QKF66748.1]
GH19
  AVENP_1153 [QKF66708.1]
  AVENP_1763 [QKF67308.1]
GH23
  AVENP_1602 (SlT) [QKF67151.1]
GH23+CBM50
  AVENP_1859 [QKF67403.1]
GH24
  AVENP_3057 [QKF68520.1]
GHnc
  AVENP_0168 [QKF65748.1]
GT2
  AVENP_1984 [QKF67525.1]
  AVENP_2931 [QKF68406.1]
  AVENP_2925 [QKF68400.1]
  AVENP_0929 [QKF66488.1]
  AVENP_1986 [QKF67527.1]
GT4
  AVENP_2442 (fragment) [QKF67956.1]
  AVENP_2929 [QKF68404.1]
  AVENP_1985 [QKF67526.1]
  AVENP_0941 [QKF66500.1]
  AVENP_1989 [QKF67530.1]
  AVENP_2444 [QKF67958.1]
  AVENP_2450 [QKF67964.1]
  AVENP_0932 (fragment) [QKF66491.1]
  AVENP_2448 [QKF67962.1]
GT19
  AVENP_2990 (LpxB) [QKF68465.1]
GT28
  AVENP_2666 (MurG) [QKF68157.1]
GT29
  AVENP_2451 [QKF67965.1]
GT30
  AVENP_2589 (KdtA) [QKF68085.1]
GT51
  AVENP_2659 (PbpA) [QKF68150.1]
GT56
  AVENP_2919 [QKF68394.1]
GT119
  AVENP_1335 (RodA) [QKF66889.1]
  AVENP_2667 (FtsW) [QKF68158.1]
GT121
  AVENP_2443 [QKF67957.1]
GT122
  AVENP_0933 [QKF66492.1]
GTnc
  AVENP_0934 [QKF66493.1]
  AVENP_2941 (PseG) [QKF68416.1]
  AVENP_1994 [QKF67535.1]
  AVENP_0447 [QKF66021.1]
PL12
  AVENP_0940 [QKF66499.1]
CE4
  AVENP_1115 (PuuE) [QKF66670.1]
CE11
  AVENP_2757 (LpxC) [QKF68238.1]

Name of this entry: Arcobacter venerupis LMG 26156.